EMBL GEMs Nitrococcus mobilis Nb 231: Valine, leucine and isoleucine degradation
Organism: Nitrococcus mobilis Nb 231
4 reactions and 4 genes.
The model file names no subsystems; reactions are grouped by the subsystem or pathway that their identifiers have in BiGG, VMH, KEGG or MetaCyc, so a group may be only a fragment of its pathway.

1. 3-hydroxyacyl-CoA dehydratase (3-hydroxyisobutyryl-CoA) (mitochondria) (ECOAH12), EC 4.2.1.17
   H2O + 2-Methylprop-2-enoyl-CoA -> (S)-3-Hydroxyisobutyryl-CoA  (cytosol)

2. 2 Methylprop 2 enoyl CoA  2 Methylbut 2 enoyl CoA (ECOAH9ir), EC 4.2.1.17
   H2O + Trans-2-Methylbut-2-enoyl-CoA <-> (S)-3-Hydroxy-2-methylbutyryl-CoA  (cytosol)
   Genes: WP_005003954.1

3. 3 hydroxyacyl CoA dehydrogenase  2 Methylacetoacetyl CoA (HACD9), EC 1.1.1.35
   Nicotinamide adenine dinucleotide + (S)-3-Hydroxy-2-methylbutyryl-CoA <-> H+ + Nicotinamide adenine dinucleotide - reduced + 2-Methyl-3-acetoacetyl-CoA  (cytosol)
   Genes: WP_005000838.1

4. 2-Methylacetyl-CoA thiolase (MACCOAT), EC 2.3.1.9
   Coenzyme A + 2-Methyl-3-acetoacetyl-CoA -> Acetyl-CoA + Propanoyl-CoA  (cytosol)
   Genes: WP_005000836.1 or WP_005001145.1

Genes: WP_005003954.1, WP_005000838.1, WP_005000836.1, WP_005001145.1